Organism: Mesorhizobium amorphae CCNWGS0123. Proteins placed by automatic annotation (unreviewed entries).

Member: apolipoprotein N-acyltransferase (EC 2.3.1.269). Genes: lnt (MEA186_16959, G6YBR5)
  N-terminal S-1,2-diacyl-sn-glyceryl-L-cysteinyl-[lipoprotein] + a glycerophospholipid = N-acyl-S-1,2-diacyl-sn-glyceryl-L-cysteinyl-[lipoprotein] + a 2-acyl-sn-glycero-3-phospholipid + H(+) [RHEA:48228]

Pathway: lipoprotein biosynthesis (N-acyl transfer) (protein modification) in Mesorhizobium amorphae CCNWGS0123.
